# Thiamine metabolism - Cellulosimicrobium protaetiae
KEGG pathway cprt00730
Organism: Cellulosimicrobium protaetiae (Prokaryotes > Bacteria > Actinomycetota > Cellulosimicrobium)
Projected from a reference pathway through KEGG orthologs, so not all of it need apply to this organism.
Class: Metabolism > Metabolism of cofactors and vitamins

[Thiamine biosynthesis, prokaryotes, AIR (+ DXP/glycine) => TMP/TPP (module M00895, partly present)]
1. Sulfur-carrier protein => Adenylyl-[sulfur-carrier protein]. Reaction R07459. No gene is listed for this step.
2. Adenylyl-[sulfur-carrier protein] => Thiocarboxy-[sulfur-carrier protein]. Reaction R07461. No gene is listed for this step.
3. New starting compound: Glycine => Iminoglycine. Glycine + Oxygen <=> Iminoglycine + Hydrogen peroxide (R07463, EC 1.4.3.19). Catalysed by glycine oxidase: thiO (FIC82_016305).
4. 1-Deoxy-D-xylulose 5-phosphate + Iminoglycine + Thiocarboxy-[sulfur-carrier protein] => 2-[(2R,5Z)-2-Carboxy-4-methylthiazol-5(2H)-ylidene]ethyl phosphate. 1-Deoxy-D-xylulose 5-phosphate + Iminoglycine + Thiocarboxy-[sulfur-carrier protein] <=> 2-[(2R,5Z)-2-Carboxy-4-methylthiazol-5(2H)-ylidene]ethyl phosphate + Sulfur-carrier protein + 2 H2O (R10247, EC 2.8.1.10). Catalysed by thiazole synthase: FIC82_016315.
5. 2-[(2R,5Z)-2-Carboxy-4-methylthiazol-5(2H)-ylidene]ethyl phosphate => 2-(2-Carboxy-4-methylthiazol-5-yl)ethyl phosphate. Reaction R09977. No gene is listed for this step.
6. New starting compound: Aminoimidazole ribotide => 4-Amino-2-methyl-5-(phosphooxymethyl)pyrimidine. Reaction R03472. No gene is listed for this step.
7. 4-Amino-2-methyl-5-(phosphooxymethyl)pyrimidine => 4-Amino-5-hydroxymethyl-2-methylpyrimidine diphosphate. ATP + 4-Amino-2-methyl-5-(phosphooxymethyl)pyrimidine <=> ADP + 4-Amino-5-hydroxymethyl-2-methylpyrimidine diphosphate (R04509, EC 2.7.4.7). Catalysed by hydroxymethylpyrimidine/phosphomethylpyrimidine kinase: thiD (FIC82_013150).
8. 4-Amino-5-hydroxymethyl-2-methylpyrimidine diphosphate + 2-(2-Carboxy-4-methylthiazol-5-yl)ethyl phosphate => Thiamin monophosphate. 4-Amino-5-hydroxymethyl-2-methylpyrimidine diphosphate + 2-(2-Carboxy-4-methylthiazol-5-yl)ethyl phosphate <=> Thiamin monophosphate + Diphosphate + CO2 (R10712, EC 2.5.1.3). Catalysed by thiamine-phosphate pyrophosphorylase: FIC82_016300.
9. Thiamin monophosphate => Thiamin diphosphate. ATP + Thiamin monophosphate <=> ADP + Thiamin diphosphate (R00617, EC 2.7.4.16). Catalysed by thiamine-monophosphate kinase: FIC82_009185.

[Thiamine salvage pathway, HMP/HET => TMP (module M00899, partly present)]
1. 5-(2-Hydroxyethyl)-4-methylthiazole => 4-Methyl-5-(2-phosphooxyethyl)thiazole. Reaction R04448. No gene is listed for this step.
2. New starting compound: 4-Amino-5-hydroxymethyl-2-methylpyrimidine => 4-Amino-2-methyl-5-(phosphooxymethyl)pyrimidine. ATP + 4-Amino-5-hydroxymethyl-2-methylpyrimidine <=> ADP + 4-Amino-2-methyl-5-(phosphooxymethyl)pyrimidine (R03471, EC 2.7.1.49). Catalysed by hydroxymethylpyrimidine/phosphomethylpyrimidine kinase: thiD.
3. 4-Amino-2-methyl-5-(phosphooxymethyl)pyrimidine => 4-Amino-5-hydroxymethyl-2-methylpyrimidine diphosphate. Reaction R04509 (thiD), as in step 7 of module M00895.
4. 4-Amino-5-hydroxymethyl-2-methylpyrimidine diphosphate + 4-Methyl-5-(2-phosphooxyethyl)thiazole => Thiamin monophosphate. 4-Amino-5-hydroxymethyl-2-methylpyrimidine diphosphate + 4-Methyl-5-(2-phosphooxyethyl)thiazole <=> Diphosphate + Thiamin monophosphate (R03223, EC 2.5.1.3). Catalysed by thiamine-phosphate pyrophosphorylase: FIC82_016300.

[Further reactions]
  Thiamin monophosphate => Thiamine. Thiamin monophosphate + H2O <=> Thiamine + Orthophosphate (R02135, EC 3.1.3.100). Catalysed by ribosome biogenesis GTPase / thiamine phosphate phosphatase: rsgA (FIC82_007990).
  Thiamin diphosphate => Thiamin monophosphate. Thiamin diphosphate + H2O <=> Thiamin monophosphate + Orthophosphate (R00615, EC 3.6.1.-). Catalysed by ribosome biogenesis GTPase / thiamine phosphate phosphatase: rsgA.
  Thiamin diphosphate => Thiamin triphosphate. Thiamin diphosphate + ADP <=> Thiamin triphosphate + AMP (R11319, EC 2.7.4.3). Catalysed by adenylate kinase: FIC82_016615.
  Thiamine => 4-Amino-5-hydroxymethyl-2-methylpyrimidine + 5-(2-Hydroxyethyl)-4-methylthiazole. Thiamine + H2O <=> 4-Amino-5-hydroxymethyl-2-methylpyrimidine + 5-(2-Hydroxyethyl)-4-methylthiazole + H+ (R02133, EC 3.5.99.2). Catalysed by thiaminase (transcriptional activator TenA): FIC82_007130.
  4-Amino-5-aminomethyl-2-methylpyrimidine => 4-Amino-5-hydroxymethyl-2-methylpyrimidine. 4-Amino-5-aminomethyl-2-methylpyrimidine + H2O <=> 4-Amino-5-hydroxymethyl-2-methylpyrimidine + Ammonia (R09993, EC 3.5.99.2). Catalysed by thiaminase (transcriptional activator TenA): FIC82_007130.
  D-Glyceraldehyde 3-phosphate + Pyruvate => 1-Deoxy-D-xylulose 5-phosphate. Pyruvate + D-Glyceraldehyde 3-phosphate <=> 1-Deoxy-D-xylulose 5-phosphate + CO2 (R05636, EC 2.2.1.7). Catalysed by 1-deoxy-D-xylulose-5-phosphate synthase: FIC82_012770.
  [Enzyme]-cysteine + L-Cysteine => [Enzyme]-S-sulfanylcysteine. [Enzyme]-cysteine + L-Cysteine <=> [Enzyme]-S-sulfanylcysteine + L-Alanine (R07460, EC 2.8.1.7). Catalysed by cysteine desulfurase: FIC82_008455, FIC82_010420.
